One subsystem of 293424.8 (emmamglass/bacterialvaginosis_interactions), a genome-scale metabolic model of uncultured Gardnerella sp.: 3 reactions and 3 genes.
The model file names no subsystems; reactions are grouped by the subsystem or pathway that their identifiers have in BiGG, VMH, KEGG or MetaCyc, so a group may be only a fragment of its pathway.
The model names genes by KEGG entries, such as gvg:HMPREF0421_20633. These are probably homologs, not this organism's own genes.

1. 2-Oxobutanoate formate lyase, EC 2.3.1.-, 2.3.1.54
   2-Oxobutyrate + CoA <-> Propionyl-CoA + Formate  (cytosol)
   Genes: gvg:HMPREF0421_20633

2. PTAALT-RXN, EC 2.3.1.-, 2.3.1.222, 2.3.1.8
   Phosphate + Propionyl-CoA <-> CoA + Propionyl phosphate  (cytosol)
   Genes: gva:HMPREF0424_0624

3. ATP:propanoate phosphotransferase, EC 2.7.2.1, 2.7.2.15
   Propionate + ATP <-> Propionyl phosphate + ADP  (cytosol)
   Genes: gva:HMPREF0424_0623

Genes: gvg:HMPREF0421_20633, gva:HMPREF0424_0623, gva:HMPREF0424_0624

Subsystem: Propanoate metabolism